One subsystem of AGORA2 Prevotella micans F0438, a genome-scale metabolic model of Prevotella micans F0438, version 2.01: 4 reactions and 5 genes.
Reactions are grouped by the subsystem they have in other AGORA2 strains.

1. glutamate racemase, EC 5.1.1.3
   D-Glutamate <=> L-glutamate  (cytoplasm)
   Genes: HMPREF9140_RS09815
   MetaNetX MNXR31606

2. Glutamine Synthetase, EC 6.3.1.2
   ATP + L-glutamate + Ammonium => ADP + L-glutamine + H+ + phosphate  (cytoplasm)
   Genes: HMPREF9140_RS07870
   Rhea 16172; KEGG R00253; MetaNetX MNXR100024

3. glutaminase, EC 1.4.1.13, 1.4.7.1, 3.5.1.2, 3.5.1.38, 4.3.3.6, 6.3.4.2, 6.3.5.2, 6.3.5.4, 6.3.5.5
   L-glutamine + H2O => L-glutamate + Ammonium  (cytoplasm)
   Genes: HMPREF9140_RS03850
   Rhea 15892; KEGG R00256; MetaNetX MNXR100030

4. glutamate dehydrogenase (NADP), EC 1.4.1.4
   L-glutamate + H2O + NADP+ <=> 2-Oxoglutarate + H+ + NADPH + Ammonium  (cytoplasm)
   Genes: HMPREF9140_RS09560 or HMPREF9140_RS02945
   MetaNetX MNXR82980

Subsystem: Glutamate metabolism